Pyrimidine biosynthesis in Halocatena salina AD-1

Genome GCF_023115355.1 (Euryarchaeota); 9 of 10 orthologous groups present.

- PyrB, Asparta (COG0540; Hte carbamoyltransferase, catalytic subunit): MW046_RS02910 (WP_247994071.1, 304 aa)
- AllB, Dihydroorotase (COG0044; EC 3.5.2.3): MW046_RS10475 (WP_247994766.1, 425 aa), MW046_RS18225 (WP_247995650.1, 459 aa)
- PyrD, Dihydroorotate dehydrogenase (COG0167; EC 1.3.5.2): MW046_RS07715 (WP_247992544.1, 351 aa)
- PyrE, Orotate phosphoribosyltransferase (COG0461; EC 2.4.2.10): MW046_RS09110 (WP_247992798.1, 175 aa)
- PyrF, Orotidine-5'-phosphate decarboxylase (COG0284; EC 4.1.1.23): MW046_RS11160 (WP_247993180.1, 262 aa)
- Adk, Adenylate kinase (COG0563; EC 2.7.4.3): MW046_RS11765 (WP_247993297.1, 213 aa)
- PyrH, Uridylate kinase (COG0528; EC 2.7.4.22): MW046_RS05015 (WP_247994466.1, 226 aa)
- Ndk, Nucleoside diphosphate kinase (COG0105; EC 2.7.4.6): MW046_RS03655 (WP_247994212.1, 153 aa)
- PyrG, CTP synthase (UTP-ammonia lyase) (COG0504; EC 6.3.4.2): MW046_RS12615 (WP_247993458.1, 548 aa)
Not found in this genome: PyrC (COG0418)
